# Coenzyme metabolism > iron-sulfur cluster assembly machinery > plastidial SUF system > transfer phase > scaffold protein (SUF-A)

Organism: Fragaria vesca
Source: MapMan bin assignment (PLAZA 5.0)

Genes assigned to this bin (1):
- FvH4_1g22881

Identifier: 7.11.1.2.1
Parent bin: Coenzyme metabolism > iron-sulfur cluster assembly machinery > plastidial SUF system > transfer phase
